Organism: Salvia bowleyana
Source: MapMan bin assignment (PLAZA 5.0)

Genes assigned to this bin (1):
- SalBow6G3787

MapMan bin: Protein biosynthesis > ribosome biogenesis > large ribosomal subunit (LSU) > LSU processome > 60S ribosomal subunit cytoplasmic maturation > ribosome assembly factor (eIF6)
Identifier: 17.1.2.2.3.8
Parent bin: Protein biosynthesis > ribosome biogenesis > large ribosomal subunit (LSU) > LSU processome > 60S ribosomal subunit cytoplasmic maturation
